5-phospho-alpha-D-ribose 1-diphosphate biosynthesis in Thermanaerovibrio acidaminovorans DSM 6589

Class: Metabolic intermediate biosynthesis. Proteins placed by automatic annotation (unreviewed entries).

Sub-pathway: 5-phospho-alpha-D-ribose 1-diphosphate from D-ribose 5-phosphate (route I)
Step 1 of 1: ribose-phosphate diphosphokinase (EC 2.7.6.1). Genes: prs (Taci_1075, D1B5L6)
  D-ribose 5-phosphate + ATP = 5-phospho-alpha-D-ribose 1-diphosphate + AMP + H(+) [RHEA:15609]
